Pathway: Valine, leucine and isoleucine biosynthesis - Odobenus rosmarus divergens (Pacific walrus)
KEGG pathway oro00290
Organism: Odobenus rosmarus divergens (Pacific walrus) (Eukaryotes > Animals > Mammals > Carnivora)
The steps and any description are KEGG's general ones. This genome's genes are matched to them by orthology.
Class: Metabolism > Amino acid metabolism

Reactions
  3-Methyl-2-oxobutanoic acid => L-Valine. L-Valine + 2-Oxoglutarate <=> 3-Methyl-2-oxobutanoic acid + L-Glutamate (R01214, EC 2.6.1.42). Catalysed by branched-chain amino acid aminotransferase: BCAT1 (101372233), BCAT2 (101373510).
  (S)-3-Methyl-2-oxopentanoic acid => L-Isoleucine. L-Isoleucine + 2-Oxoglutarate <=> (S)-3-Methyl-2-oxopentanoic acid + L-Glutamate (R02199, EC 2.6.1.42). Catalysed by branched-chain amino acid aminotransferase: BCAT1, BCAT2.
  L-Threonine => 2-Oxobutanoate. L-Threonine <=> 2-Oxobutanoate + Ammonia (R00996, EC 4.3.1.19). Catalysed by L-serine/L-threonine ammonia-lyase: SDS (101371728), SDSL (101372026).
  L-Leucine <=> 4-Methyl-2-oxopentanoate. L-Leucine + 2-Oxoglutarate <=> 4-Methyl-2-oxopentanoate + L-Glutamate (R01090, EC 2.6.1.42). Catalysed by branched-chain amino acid aminotransferase: BCAT1, BCAT2.
